Organism: Camptotheca acuminata
Source: CacuminataCyc enzyme list, placed on PMN pathways by enzyme name (computationally predicted pathway/genome database)

Reaction steps:
1. UDP-β-L-rhamnose + delphinidin-3-O-β-D-glucoside => delphinidin 3-rutinoside + UDP + H+ (EC 2.4.1.-)
   no enzyme is linked to this step in the database
2. delphinidin 3-rutinoside + 1-O-4-hydroxybenzoyl-β-D-glucose => delphinidin 3-O-rutinoside-7-O-glucoside + 4-hydroxybenzoate (EC 2.4.1.-)
   no enzyme is linked to this step in the database
3. delphinidin 3-O-rutinoside-7-O-glucoside + 1-O-4-hydroxybenzoyl-β-D-glucose => delphinidin 3-O-rutinoside-7-O-(6-O-(p-hydroxybenzoyl)-glucoside) + D-glucopyranose (EC 2.3.1.-)
   enzyme: delphinidin3-rutinoside 7-glucoside acyltransferase, encoded by CACGENE07907, CACGENE07909, CACGENE22452, CACGENE22453
4. delphinidin 3-O-rutinoside-7-O-(6-O-(p-hydroxybenzoyl)-glucoside) + 1-O-4-hydroxybenzoyl-β-D-glucose => delphinidin 3-O-rutinoside-7-O-(6-O-(4-O-(glucosyl)-oxybenzoyl)-glucoside) + 4-hydroxybenzoate + H+ (EC 2.4.1.-)
   no enzyme is linked to this step in the database
5. delphinidin 3-O-rutinoside-7-O-(6-O-(4-O-(glucosyl)-oxybenzoyl)-glucoside) + 1-O-4-hydroxybenzoyl-β-D-glucose => violdelphin + D-glucopyranose (EC 2.3.1.-)
   enzyme: delphinidin 3-O-rutinoside-7-O-(6-O-(4-O-(glucosyl)-oxybenzoyl)-glucoside acyltransferase, encoded by CACGENE07907, CACGENE07909, CACGENE22452, CACGENE22453

Genes (4): CACGENE07907, CACGENE07909, CACGENE22452, CACGENE22453

This is the pathway violdelphin biosynthesis

Identifier: PWY-7458
Pathway class: Anthocyanin Biosynthesis
Linked pathways: delphinidin-3-O-β-D-glucoside -> anthocyanin biosynthesis (delphinidin 3-O-glucoside)
Expected taxonomic range: Magnoliopsida
Expected taxonomic range: Magnoliopsida
References: PMID 19554240, 7763601, 17174991, 12353624, 20971893, 22673029, 24179131

Summary (from the reference record of this pathway):
The occurrence of 7-polyacylated anthocyanins as the main pigments inducing blue color(s) in flowers has been reported from various plant families [PMID 19554240]. Many of them are delphinidin derivatives which have been found in the Campanulaceae family, for instance violdelphin (this pathway) [PMID 7763601], campanin [PMID 7763601] and platyconin but also in the Asteracea family where cinerarin dominates and the Goodeniaceae family with Leschenaultia blue anthocyanin 1 as the principal blue flower pigment [PMID 17174991]. The formation and color depth of the blue hues depend on the developmental stage of the sepals during anthesis [PMID 12353624] or the genetic constitution of the plants which in turn reflects the activation and specificities of the involved enzymes. The formation of delphinidin 3-O-rutinoside from delphinidin-3-O-β-D-glucoside is considered the first committed step in the violdelphin biosynthesis followed by the crucial step of the 7-O-glucosylation of the delphinidin 3-rutinoside to yield delphinidin 3-O-rutinoside-7-O-glucoside [PMID 20971893, 22673029]. The anthocyanin 3,7-diglucosides are also the initial point for the biosynthesis of pigments other than delphinidin derivatives (see cyanidin 3,7-diglucoside polyacylation biosynthesis). The noteworthiness of this pathway is the utilization of one acyl-glucose donor, i.e. 1-O-4-hydroxybenzoyl-β-D-glucose by both glucosyltransferases and acetyltransferases which further furnish the delphinidin 7-O-side chain. The donor provides both glucosyl- and p-hydroxybenzoyl groups and in doing so serves as a zwitter donor in the violdelphin biosynthesis [PMID 24179131]. The two acylation steps in the pathway, i.e. the conversion of delphinidin 3-O-rutinoside-7-O-glucoside to delphinidin 3-O-rutinoside-7-O-(6-O-(p-hydroxybenzoyl)-glucoside) and delphinidin 3-O-rutinoside-7-O-(6-O-(4-O-(glucosyl)-oxybenzoyl)-glucoside) to violdelphin have been demonstrated in crude extracts from sepals of Delphinium grandiflorum. Although the cDNA (SCPL2) for the acyl-glucose dependent anthocyanin glucoside(s) acyltransferase was obtained the expression in an recombinant organism failed but its molecular function could be confirmed in vivo in white Delphinium varieties where the gene was absent [PMID 24179131]. Two cDNA's encoding for the acyl-glucose dependent anthocyanin 7-O-(6-O-(p-hydroxybenzoyl)-glucoside) glucosyltransferase catalyzing the conversion of delphinidin 3-O-rutinoside-7-O-(6-O-(p-hydroxybenzoyl)-glucoside) to delphinidin 3-O-rutinoside-7-O-(6-O-(4-O-(glucosyl)-oxybenzoyl)-glucoside) were also isolated, expressed in E. coli and biochemically identified. Both, glucosyltransferase and acyltransferase were localized to the vacuole which coincides with the localization of violdelphin [PMID 24179131] and the occurrence of other enzymes of the pathway [PMID 20971893, 22673029].
